Organism: Brassica rapa
Source: PlantRegMap (part 2 of 2)
Method: promoter motif matches that lie in conserved elements or pass the FunTFBS conservation filter

Targets with a motif in a conserved element, continued:
LOC103847368, LOC103847382, LOC103847388, LOC103847404, LOC103847419, LOC103847420, LOC103847423, LOC103847452, LOC103847462, LOC103847483, LOC103847541, LOC103847555, LOC103847558, LOC103847575, LOC103847595, LOC103847690, LOC103847697, LOC103847721, LOC103847906, LOC103847914, LOC103847949, LOC103848025, LOC103848046, LOC103848047, LOC103848055,
LOC103848069, LOC103848074, LOC103848096, LOC103848114, LOC103848172, LOC103848258, LOC103848368, LOC103848575, LOC103848914, LOC103848933, LOC103849064, LOC103849071, LOC103849143, LOC103849145, LOC103849146, LOC103849148, LOC103849153, LOC103849211, LOC103849227, LOC103849243, LOC103849253, LOC103849344, LOC103849475, LOC103849485, LOC103849590,
LOC103849598, LOC103849710, LOC103849728, LOC103849767, LOC103849768, LOC103849773, LOC103849775, LOC103849855, LOC103849910, LOC103849989, LOC103850022, LOC103850040, LOC103850045, LOC103850074, LOC103850078, LOC103850079, LOC103850158, LOC103850180, LOC103850233, LOC103850236, LOC103850285, LOC103850296, LOC103850356, LOC103850396, LOC103850415,
LOC103850429, LOC103850454, LOC103850471, LOC103850498, LOC103850513, LOC103850528, LOC103850556, LOC103850564, LOC103850572, LOC103850575, LOC103850585, LOC103850608, LOC103850620, LOC103850651, LOC103850676, LOC103850679, LOC103850680, LOC103850681, LOC103850692, LOC103850699, LOC103850708, LOC103850710, LOC103850727, LOC103850728, LOC103850733,
LOC103850744, LOC103850756, LOC103850779, LOC103850800, LOC103850804, LOC103850821, LOC103850857, LOC103850872, LOC103850875, LOC103850923, LOC103850931, LOC103850956, LOC103850957, LOC103850961, LOC103850974, LOC103850981, LOC103850994, LOC103851009, LOC103851051, LOC103851069, LOC103851073, LOC103851106, LOC103851121, LOC103851125, LOC103851206,
LOC103851210, LOC103851226, LOC103851274, LOC103851296, LOC103851301, LOC103851314, LOC103851319, LOC103851347, LOC103851385, LOC103851481, LOC103851494, LOC103851502, LOC103851505, LOC103851524, LOC103851526, LOC103851527, LOC103851573, LOC103851574, LOC103851638, LOC103851643, LOC103851645, LOC103851720, LOC103851756, LOC103851765, LOC103851798,
LOC103851867, LOC103851903, LOC103851924, LOC103851974, LOC103852003, LOC103852005, LOC103852010, LOC103852030, LOC103852044, LOC103852260, LOC103852481, LOC103852551, LOC103852558, LOC103852607, LOC103852628, LOC103852660, LOC103852670, LOC103852706, LOC103852717, LOC103852743, LOC103852786, LOC103852847, LOC103852869, LOC103852880, LOC103852944,
LOC103853012, LOC103853045, LOC103853069, LOC103853089, LOC103853095, LOC103853097, LOC103853153, LOC103853163, LOC103853200, LOC103853218, LOC103853240, LOC103853248, LOC103853265, LOC103853276, LOC103853303, LOC103853334, LOC103853335, LOC103853336, LOC103853351, LOC103853406, LOC103853469, LOC103853481, LOC103853539, LOC103853607, LOC103853615,
LOC103853639, LOC103853645, LOC103853691, LOC103853859, LOC103853903, LOC103853905, LOC103853956, LOC103853962, LOC103853991, LOC103854005, LOC103854065, LOC103854137, LOC103854213, LOC103854237, LOC103854303, LOC103854320, LOC103854334, LOC103854347, LOC103854349, LOC103854395, LOC103854496, LOC103854524, LOC103854541, LOC103854554, LOC103854575,
LOC103854618, LOC103854633, LOC103854634, LOC103854648, LOC103854713, LOC103854764, LOC103854768, LOC103854779, LOC103854781, LOC103854905, LOC103854922, LOC103854936, LOC103854937, LOC103854940, LOC103854977, LOC103854978, LOC103854982, LOC103855135, LOC103855136, LOC103855151, LOC103855154, LOC103855195, LOC103855198, LOC103855214, LOC103855215,
LOC103855218, LOC103855247, LOC103855255, LOC103855268, LOC103855275, LOC103855285, LOC103855290, LOC103855297, LOC103855322, LOC103855380, LOC103855391, LOC103855399, LOC103855405, LOC103855445, LOC103855447, LOC103855522, LOC103855586, LOC103855617, LOC103855618, LOC103855624, LOC103855636, LOC103855663, LOC103855756, LOC103855762, LOC103855766,
LOC103855785, LOC103855811, LOC103855841, LOC103855870, LOC103855880, LOC103855882, LOC103855939, LOC103856033, LOC103856121, LOC103856187, LOC103856190, LOC103856249, LOC103856269, LOC103856304, LOC103856328, LOC103856355, LOC103856361, LOC103856362, LOC103856378, LOC103856405, LOC103856430, LOC103856434, LOC103856456, LOC103856483, LOC103856493,
LOC103856494, LOC103856496, LOC103856511, LOC103856513, LOC103856528, LOC103856545, LOC103856636, LOC103856694, LOC103856784, LOC103856810, LOC103856869, LOC103856880, LOC103856889, LOC103856894, LOC103856897, LOC103856961, LOC103856969, LOC103856980, LOC103857044, LOC103857079, LOC103857128, LOC103857182, LOC103857198, LOC103857200, LOC103857201,
LOC103857222, LOC103857241, LOC103857243, LOC103857341, LOC103857354, LOC103857361, LOC103857372, LOC103857373, LOC103857402, LOC103857407, LOC103857575, LOC103857597, LOC103857605, LOC103857607, LOC103857613, LOC103857629, LOC103857686, LOC103857702, LOC103857745, LOC103857824, LOC103857845, LOC103857855, LOC103857886, LOC103857998, LOC103858058,
LOC103858071, LOC103858075, LOC103858089, LOC103858107, LOC103858108, LOC103858123, LOC103858127, LOC103858164, LOC103858188, LOC103858189, LOC103858214, LOC103858446, LOC103858474, LOC103858479, LOC103858512, LOC103858522, LOC103858545, LOC103858563, LOC103858583, LOC103858598, LOC103858681, LOC103858684, LOC103858739, LOC103858799, LOC103858803,
LOC103858848, LOC103858872, LOC103858885, LOC103858887, LOC103858892, LOC103858895, LOC103858900, LOC103858915, LOC103858926, LOC103858936, LOC103859060, LOC103859062, LOC103859070, LOC103859086, LOC103859102, LOC103859103, LOC103859109, LOC103859121, LOC103859125, LOC103859135, LOC103859235, LOC103859236, LOC103859254, LOC103859270, LOC103859287,
LOC103859288, LOC103859293, LOC103859294, LOC103859302, LOC103859307, LOC103859308, LOC103859319, LOC103859322, LOC103859331, LOC103859358, LOC103859390, LOC103859402, LOC103859418, LOC103859430, LOC103859438, LOC103859439, LOC103859454, LOC103859507, LOC103859518, LOC103859570, LOC103859653, LOC103859688, LOC103859748, LOC103859796, LOC103859808,
LOC103859830, LOC103859834, LOC103859886, LOC103859887, LOC103859895, LOC103859995, LOC103860007, LOC103860008, LOC103860012, LOC103860026, LOC103860037, LOC103860041, LOC103860084, LOC103860105, LOC103860124, LOC103860157, LOC103860158, LOC103860202, LOC103860312, LOC103860319, LOC103860359, LOC103860443, LOC103860523, LOC103860557, LOC103860558,
LOC103860572, LOC103860637, LOC103860667, LOC103860704, LOC103860706, LOC103860738, LOC103860782, LOC103860804, LOC103860812, LOC103860826, LOC103860832, LOC103860860, LOC103860861, LOC103860892, LOC103860899, LOC103860926, LOC103860948, LOC103860950, LOC103861001, LOC103861040, LOC103861077, LOC103861149, LOC103861196, LOC103861228, LOC103861247,
LOC103861294, LOC103861296, LOC103861353, LOC103861398, LOC103861441, LOC103861482, LOC103861486, LOC103861490, LOC103861512, LOC103861568, LOC103861569, LOC103861579, LOC103861600, LOC103861624, LOC103861630, LOC103861667, LOC103861675, LOC103861678, LOC103861695, LOC103861699, LOC103861815, LOC103861818, LOC103861858, LOC103861891, LOC103861911,
LOC103861928, LOC103861964, LOC103862032, LOC103862039, LOC103862111, LOC103862112, LOC103862114, LOC103862121, LOC103862122, LOC103862123, LOC103862156, LOC103862165, LOC103862185, LOC103862189, LOC103862233, LOC103862248, LOC103862250, LOC103862267, LOC103862272, LOC103862295, LOC103862351, LOC103862368, LOC103862372, LOC103862385, LOC103862426,
LOC103862446, LOC103862481, LOC103862482, LOC103862486, LOC103862489, LOC103862497, LOC103862510, LOC103862565, LOC103862682, LOC103862717, LOC103862718, LOC103862719, LOC103862723, LOC103862744, LOC103862753, LOC103862853, LOC103862857, LOC103862865, LOC103862885, LOC103862886, LOC103862891, LOC103862910, LOC103862917, LOC103862927, LOC103862979,
LOC103862981, LOC103863013, LOC103863024, LOC103863091, LOC103863100, LOC103863124, LOC103863153, LOC103863270, LOC103863294, LOC103863315, LOC103863405, LOC103863424, LOC103863425, LOC103863426, LOC103863427, LOC103863428, LOC103863507, LOC103863604, LOC103863636, LOC103863744, LOC103863781, LOC103863807, LOC103863858, LOC103863868, LOC103863875,
LOC103863944, LOC103863959, LOC103863966, LOC103863994, LOC103864032, LOC103864088, LOC103864093, LOC103864108, LOC103864119, LOC103864139, LOC103864169, LOC103864199, LOC103864255, LOC103864256, LOC103864260, LOC103864263, LOC103864265, LOC103864283, LOC103864286, LOC103864288, LOC103864292, LOC103864310, LOC103864315, LOC103864339, LOC103864351,
LOC103864356, LOC103864425, LOC103864431, LOC103864463, LOC103864465, LOC103864472, LOC103864535, LOC103864658, LOC103864666, LOC103864688, LOC103864699, LOC103864717, LOC103864740, LOC103864788, LOC103864866, LOC103864873, LOC103865038, LOC103865064, LOC103865165, LOC103865249, LOC103865265, LOC103865327, LOC103865332, LOC103865336, LOC103865346,
LOC103865352, LOC103865356, LOC103865395, LOC103865411, LOC103865431, LOC103865438, LOC103865457, LOC103865481, LOC103865552, LOC103865556, LOC103865588, LOC103865589, LOC103865593, LOC103865618, LOC103865649, LOC103865684, LOC103865688, LOC103865699, LOC103865709, LOC103865720, LOC103865721, LOC103865728, LOC103865746, LOC103865747, LOC103865774,
LOC103865810, LOC103865828, LOC103865867, LOC103865906, LOC103865907, LOC103865917, LOC103865936, LOC103865964, LOC103865968, LOC103865990, LOC103865991, LOC103866049, LOC103866098, LOC103866115, LOC103866241, LOC103866282, LOC103866289, LOC103866309, LOC103866353, LOC103866358, LOC103866366, LOC103866388, LOC103866402, LOC103866405, LOC103866406,
LOC103866432, LOC103866440, LOC103866451, LOC103866452, LOC103866455, LOC103866460, LOC103866466, LOC103866494, LOC103866508, LOC103866559, LOC103866576, LOC103866588, LOC103866593, LOC103866607, LOC103866620, LOC103866632, LOC103866672, LOC103866680, LOC103866702, LOC103866759, LOC103866766, LOC103866772, LOC103866774, LOC103866785, LOC103866792,
LOC103866821, LOC103866853, LOC103866857, LOC103866875, LOC103866885, LOC103866896, LOC103866942, LOC103866943, LOC103866981, LOC103866990, LOC103867010, LOC103867060, LOC103867071, LOC103867083, LOC103867103, LOC103867115, LOC103867247, LOC103867272, LOC103867324, LOC103867359, LOC103867378, LOC103867395, LOC103867398, LOC103867402, LOC103867471,
LOC103867503, LOC103867518, LOC103867519, LOC103867588, LOC103867589, LOC103867599, LOC103867618, LOC103867627, LOC103867629, LOC103867700, LOC103867708, LOC103867710, LOC103867715, LOC103867727, LOC103867765, LOC103867814, LOC103867816, LOC103867828, LOC103867867, LOC103867960, LOC103867968, LOC103868098, LOC103868135, LOC103868177, LOC103868192,
LOC103868194, LOC103868237, LOC103868279, LOC103868488, LOC103868491, LOC103868500, LOC103868550, LOC103868558, LOC103868560, LOC103868594, LOC103868604, LOC103868606, LOC103868607, LOC103868608, LOC103868684, LOC103868789, LOC103868816, LOC103868856, LOC103868918, LOC103868925, LOC103868926, LOC103868931, LOC103868951, LOC103868982, LOC103869034,
LOC103869037, LOC103869041, LOC103869084, LOC103869085, LOC103869116, LOC103869122, LOC103869210, LOC103869257, LOC103869362, LOC103869375, LOC103869377, LOC103869422, LOC103869435, LOC103869454, LOC103869485, LOC103869496, LOC103869515, LOC103869541, LOC103869578, LOC103869601, LOC103869657, LOC103869740, LOC103869743, LOC103869852, LOC103869868,
LOC103869869, LOC103869905, LOC103869916, LOC103869940, LOC103869941, LOC103869952, LOC103869999, LOC103870022, LOC103870037, LOC103870046, LOC103870051, LOC103870102, LOC103870104, LOC103870140, LOC103870154, LOC103870157, LOC103870189, LOC103870195, LOC103870197, LOC103870199, LOC103870200, LOC103870207, LOC103870223, LOC103870274, LOC103870293,
LOC103870297, LOC103870302, LOC103870308, LOC103870321, LOC103870345, LOC103870346, LOC103870348, LOC103870354, LOC103870376, LOC103870388, LOC103870389, LOC103870413, LOC103870425, LOC103870427, LOC103870446, LOC103870456, LOC103870460, LOC103870478, LOC103870491, LOC103870492, LOC103870498, LOC103870511, LOC103870526, LOC103870527, LOC103870528,
LOC103870533, LOC103870543, LOC103870544, LOC103870551, LOC103870577, LOC103870581, LOC103870582, LOC103870646, LOC103870651, LOC103870658, LOC103870675, LOC103870725, LOC103870742, LOC103870778, LOC103870827, LOC103870829, LOC103870835, LOC103870837, LOC103870873, LOC103870876, LOC103870882, LOC103870888, LOC103870894, LOC103870955, LOC103870970,
LOC103870973, LOC103870976, LOC103870995, LOC103871001, LOC103871069, LOC103871093, LOC103871190, LOC103871222, LOC103871228, LOC103871264, LOC103871282, LOC103871284, LOC103871291, LOC103871301, LOC103871306, LOC103871367, LOC103871371, LOC103871373, LOC103871384, LOC103871426, LOC103871434, LOC103871455, LOC103871458, LOC103871466, LOC103871480,
LOC103871481, LOC103871554, LOC103871564, LOC103871591, LOC103871615, LOC103871620, LOC103871626, LOC103871628, LOC103871650, LOC103871700, LOC103871721, LOC103871738, LOC103871760, LOC103871761, LOC103871813, LOC103871838, LOC103871852, LOC103871868, LOC103871964, LOC103872022, LOC103872024, LOC103872046, LOC103872077, LOC103872124, LOC103872195,
LOC103872208, LOC103872226, LOC103872239, LOC103872255, LOC103872275, LOC103872306, LOC103872314, LOC103872315, LOC103872332, LOC103872367, LOC103872378, LOC103872403, LOC103872404, LOC103872434, LOC103872441, LOC103872447, LOC103872462, LOC103872477, LOC103872509, LOC103872511, LOC103872539, LOC103872547, LOC103872590, LOC103872617, LOC103872643,
LOC103872679, LOC103872709, LOC103872745, LOC103872759, LOC103872785, LOC103872835, LOC103872846, LOC103872930, LOC103872950, LOC103873001, LOC103873002, LOC103873003, LOC103873005, LOC103873013, LOC103873014, LOC103873023, LOC103873036, LOC103873038, LOC103873049, LOC103873088, LOC103873141, LOC103873170, LOC103873196, LOC103873253, LOC103873281,
LOC103873294, LOC103873295, LOC103873310, LOC103873323, LOC103873331, LOC103873416, LOC103873486, LOC103873515, LOC103873533, LOC103873593, LOC103873726, LOC103873727, LOC103873743, LOC103873761, LOC103873768, LOC103873775, LOC103873801, LOC103873827, LOC103873859, LOC103873861, LOC103873862, LOC103873865, LOC103873879, LOC103873898, LOC103873899,
LOC103873937, LOC103873938, LOC103873950, LOC103873956, LOC103873959, LOC103873968, LOC103873979, LOC103873992, LOC103874001, LOC103874008, LOC103874033, LOC103874039, LOC103874134, LOC103874138, LOC103874147, LOC103874166, LOC103874201, LOC103874210, LOC103874225, LOC103874226, LOC103874302, LOC103874303, LOC103874316, LOC103874338, LOC103874343,
LOC103874351, LOC103874363, LOC103874364, LOC103874382, LOC103874413, LOC103874417, LOC103874436, LOC103874455, LOC103874480, LOC103874518, LOC103874539, LOC103874540, LOC103874542, LOC103874548, LOC103874564, LOC103874568, LOC103874630, LOC103874631, LOC103874698, LOC103874751, LOC103874755, LOC103874907, LOC103874909, LOC103874966, LOC103874975,
LOC103874985, LOC103874988, LOC103874990, LOC103875055, LOC103875081, LOC103875097, LOC103875109, LOC103875164, LOC103875211, LOC103875220, LOC103875221, LOC103875226, LOC103875241, LOC103875244, LOC103875259, LOC103875289, LOC103875290, LOC103875359, LOC103875460, MIR5725, TRNAA-CGC, TRNAA-UGC, TRNAC-GCA, TRNAE-CUC, TRNAE-UUC,
TRNAF-GAA, TRNAG-CCC, TRNAG-GCC, TRNAG-UCC, TRNAI-AAU, TRNAI-UAU, TRNAK-UUU, TRNAL-AAG, TRNAL-CAA, TRNAL-UAG, TRNAM-CAU, TRNAN-GUU, TRNAP-AGG, TRNAP-UGG, TRNAR-ACG, TRNAR-CCU, TRNAR-UCU, TRNAS-AGA, TRNAS-GCU, TRNAS-UGA, TRNAT-UGU, TRNAV-AAC, TRNAV-CAC, TRNAV-UAC, TRNAY-GUA

Regulon: LOC103852288 targets
Product: protein ASYMMETRIC LEAVES 2
